Organism: Eucalyptus grandis
Source: MapMan bin assignment (PLAZA 5.0)

Elicitor peptide precursor (2):
- Eucgr.F02640
- LOC104418203 (uncharacterized LOC104418203)

Pep-elicitor peptide receptor kinase (2):
- LOC104450670 (receptor-like protein kinase)
- LOC104450674 (receptor-like protein kinase)

MapMan bin: External stimuli response > damage
Identifier: 26.8
Parent bin: External stimuli response
Child terms with annotated genes: External stimuli response > damage > elicitor peptide precursor (proPEP) (2); External stimuli response > damage > Pep-elicitor peptide receptor kinase (PEPR) (2)
